AGORA2 Paeniclostridium sordellii UMC4401: Exchange/demand reaction
Organism: Paeniclostridium sordellii UMC4401
151 reactions and 110 genes.
Reactions are grouped by the subsystem they have in other AGORA2 strains.

- ATP + Water => ADP + proton + hydrogenphosphate in the cytoplasm. Demand for ATP, Cytosolic, no gene assigned. MetaNetX MNXR892.
- => DNA replication in the cytoplasm. DNA replication, encoded by Paeniclostridium_sordellii_UMC4401__.RAST.CDS.3193 and unknown gene and (Paeniclostridium_sordellii_UMC4401__.RAST.CDS.2998 or Paeniclostridium_sordellii_UMC4401__.RAST.CDS.329 or Paeniclostridium_sordellii_UMC4401__.RAST.CDS.253) and Paeniclostridium_sordellii_UMC4401__.RAST.CDS.3197 and Paeniclostridium_sordellii_UMC4401__.RAST.CDS.141 and Paeniclostridium_sordellii_UMC4401__.RAST.CDS.3199 and Paeniclostridium_sordellii_UMC4401__.RAST.CDS.2838 and unknown gene and (Paeniclostridium_sordellii_UMC4401__.RAST.CDS.2932 or Paeniclostridium_sordellii_UMC4401__.RAST.CDS.934 or Paeniclostridium_sordellii_UMC4401__.RAST.CDS.3219) and Paeniclostridium_sordellii_UMC4401__.RAST.CDS.2595 and Paeniclostridium_sordellii_UMC4401__.RAST.CDS.3027 and Paeniclostridium_sordellii_UMC4401__.RAST.CDS.919 and Paeniclostridium_sordellii_UMC4401__.RAST.CDS.292 and Paeniclostridium_sordellii_UMC4401__.RAST.CDS.2993 and Paeniclostridium_sordellii_UMC4401__.RAST.CDS.2330 and Paeniclostridium_sordellii_UMC4401__.RAST.CDS.3194 and unknown genes and Paeniclostridium_sordellii_UMC4401__.RAST.CDS.2793 and Paeniclostridium_sordellii_UMC4401__.RAST.CDS.2432 and Paeniclostridium_sordellii_UMC4401__.RAST.CDS.2347 and Paeniclostridium_sordellii_UMC4401__.RAST.CDS.293.
- => Protein biosynthesis in the cytoplasm. Protein biosynthesis, encoded by (Paeniclostridium_sordellii_UMC4401__.RAST.CDS.28 or Paeniclostridium_sordellii_UMC4401__.RAST.CDS.1763) and Paeniclostridium_sordellii_UMC4401__.RAST.CDS.2578 and Paeniclostridium_sordellii_UMC4401__.RAST.CDS.3218 and Paeniclostridium_sordellii_UMC4401__.RAST.CDS.3293 and Paeniclostridium_sordellii_UMC4401__.RAST.CDS.3455 and Paeniclostridium_sordellii_UMC4401__.RAST.CDS.3220 and Paeniclostridium_sordellii_UMC4401__.RAST.CDS.3454 and Paeniclostridium_sordellii_UMC4401__.RAST.CDS.3484 and Paeniclostridium_sordellii_UMC4401__.RAST.CDS.3458 and Paeniclostridium_sordellii_UMC4401__.RAST.CDS.2954 and Paeniclostridium_sordellii_UMC4401__.RAST.CDS.2343 and Paeniclostridium_sordellii_UMC4401__.RAST.CDS.3450 and Paeniclostridium_sordellii_UMC4401__.RAST.CDS.3468 and Paeniclostridium_sordellii_UMC4401__.RAST.CDS.3485 and Paeniclostridium_sordellii_UMC4401__.RAST.CDS.3463 and Paeniclostridium_sordellii_UMC4401__.RAST.CDS.3301 and Paeniclostridium_sordellii_UMC4401__.RAST.CDS.2447 and Paeniclostridium_sordellii_UMC4401__.RAST.CDS.204 and Paeniclostridium_sordellii_UMC4401__.RAST.CDS.2824 and Paeniclostridium_sordellii_UMC4401__.RAST.CDS.217 and Paeniclostridium_sordellii_UMC4401__.RAST.CDS.2781 and Paeniclostridium_sordellii_UMC4401__.RAST.CDS.110 and Paeniclostridium_sordellii_UMC4401__.RAST.CDS.3476 and Paeniclostridium_sordellii_UMC4401__.RAST.CDS.3087 and Paeniclostridium_sordellii_UMC4401__.RAST.CDS.852 and Paeniclostridium_sordellii_UMC4401__.RAST.CDS.2583 and Paeniclostridium_sordellii_UMC4401__.RAST.CDS.3224 and Paeniclostridium_sordellii_UMC4401__.RAST.CDS.3461 and Paeniclostridium_sordellii_UMC4401__.RAST.CDS.3086 and Paeniclostridium_sordellii_UMC4401__.RAST.CDS.3453 and Paeniclostridium_sordellii_UMC4401__.RAST.CDS.30 and unknown gene and (Paeniclostridium_sordellii_UMC4401__.RAST.CDS.3477 or Paeniclostridium_sordellii_UMC4401__.RAST.CDS.2859) and Paeniclostridium_sordellii_UMC4401__.RAST.CDS.278 and Paeniclostridium_sordellii_UMC4401__.RAST.CDS.121 and Paeniclostridium_sordellii_UMC4401__.RAST.CDS.3457 and Paeniclostridium_sordellii_UMC4401__.RAST.CDS.2584 and Paeniclostridium_sordellii_UMC4401__.RAST.CDS.2430 and Paeniclostridium_sordellii_UMC4401__.RAST.CDS.2597 and Paeniclostridium_sordellii_UMC4401__.RAST.CDS.3459 and unknown gene and Paeniclostridium_sordellii_UMC4401__.RAST.CDS.3464 and Paeniclostridium_sordellii_UMC4401__.RAST.CDS.342 and (Paeniclostridium_sordellii_UMC4401__.RAST.CDS.3143 or Paeniclostridium_sordellii_UMC4401__.RAST.CDS.1878) and Paeniclostridium_sordellii_UMC4401__.RAST.CDS.218 and unknown gene and Paeniclostridium_sordellii_UMC4401__.RAST.CDS.3091 and Paeniclostridium_sordellii_UMC4401__.RAST.CDS.3448 and Paeniclostridium_sordellii_UMC4401__.RAST.CDS.2339 and Paeniclostridium_sordellii_UMC4401__.RAST.CDS.2103 and Paeniclostridium_sordellii_UMC4401__.RAST.CDS.3479 and Paeniclostridium_sordellii_UMC4401__.RAST.CDS.3460 and Paeniclostridium_sordellii_UMC4401__.RAST.CDS.2419 and Paeniclostridium_sordellii_UMC4401__.RAST.CDS.2588 and Paeniclostridium_sordellii_UMC4401__.RAST.CDS.3462 and Paeniclostridium_sordellii_UMC4401__.RAST.CDS.3083 and Paeniclostridium_sordellii_UMC4401__.RAST.CDS.3474 and Paeniclostridium_sordellii_UMC4401__.RAST.CDS.142 and Paeniclostridium_sordellii_UMC4401__.RAST.CDS.2408 and (Paeniclostridium_sordellii_UMC4401__.RAST.CDS.3182 or Paeniclostridium_sordellii_UMC4401__.RAST.CDS.1739) and Paeniclostridium_sordellii_UMC4401__.RAST.CDS.3452 and Paeniclostridium_sordellii_UMC4401__.RAST.CDS.3466 and Paeniclostridium_sordellii_UMC4401__.RAST.CDS.3475 and Paeniclostridium_sordellii_UMC4401__.RAST.CDS.3099 and Paeniclostridium_sordellii_UMC4401__.RAST.CDS.2582 and Paeniclostridium_sordellii_UMC4401__.RAST.CDS.3092 and Paeniclostridium_sordellii_UMC4401__.RAST.CDS.3451 and Paeniclostridium_sordellii_UMC4401__.RAST.CDS.3456 and Paeniclostridium_sordellii_UMC4401__.RAST.CDS.3465 and Paeniclostridium_sordellii_UMC4401__.RAST.CDS.3449 and Paeniclostridium_sordellii_UMC4401__.RAST.CDS.2450 and Paeniclostridium_sordellii_UMC4401__.RAST.CDS.2579 and unknown gene and Paeniclostridium_sordellii_UMC4401__.RAST.CDS.3467 and Paeniclostridium_sordellii_UMC4401__.RAST.CDS.3181 and Paeniclostridium_sordellii_UMC4401__.RAST.CDS.3200 and Paeniclostridium_sordellii_UMC4401__.RAST.CDS.108.
- => RNA transcription in the cytoplasm. RNA transcription, encoded by unknown genes and Paeniclostridium_sordellii_UMC4401__.RAST.CDS.2349 and unknown gene and Paeniclostridium_sordellii_UMC4401__.RAST.CDS.2340 and Paeniclostridium_sordellii_UMC4401__.RAST.CDS.2580 and (Paeniclostridium_sordellii_UMC4401__.RAST.CDS.2076 or Paeniclostridium_sordellii_UMC4401__.RAST.CDS.920) and (Paeniclostridium_sordellii_UMC4401__.RAST.CDS.2581 or Paeniclostridium_sordellii_UMC4401__.RAST.CDS.2901) and unknown gene and Paeniclostridium_sordellii_UMC4401__.RAST.CDS.334 and Paeniclostridium_sordellii_UMC4401__.RAST.CDS.3478 and Paeniclostridium_sordellii_UMC4401__.RAST.CDS.3201 and Paeniclostridium_sordellii_UMC4401__.RAST.CDS.2379.
Boundary reactions, cytoplasm, leaves the system: 4-Hydroxy-benzyl alcohol; 5-deoxyribose; Hydroquinone; Biotin.
Boundary reactions, extracellular, both ways: 1,2-Diacyl-sn-glycerol (dioctadecanoyl, n-C18:0); meso-2,6-Diaminoheptanedioate; 4-Aminobutanoate; L-cysteate(1-); Acetate; Acetaldehyde; N-acetyl-D-glucosamine; Adenosine; Adenosylcobalamin; D-alanine; L-alanine; L-alanyl-L-aspartate; L-alanyl-L-glutamine; L-alanyl-L-glutamate; L-alanylglycine; L-alanyl-L-histidine; L-alanyl-L-leucine; L-alanyl-L-threonine; Arbutin; L-arginine; Arsenobetaine; arsenite; arsenate; L-aspartate; (R)-3-hydroxybutyrate; Biotin; Butyrate; butanesulfonate; calcium(2+); Cob(I)alamin; Cob(II)alamin; Cadmium; cellobiose; L-cysteinylglycine; Methanethiol; Chloride; Carbon dioxide; Co2+; chromate; Cu2+; Cytidine; 2-deoxyadenosine; Deoxycytidine; Deoxyguanosine; Deoxyinosine; 2-deoxy-D-ribose; Deoxyuridine; ethanesulfonate; Ethanol; Fe2+; Fe3+; Ferrichrome; Formate; D-Fructose; galactitol; D-Glucosamine; glycolaldehyde; D-glucose; L-glutamate; Glycine; Glycyl-L-asparagine; Glycyl-L-aspartate; glycine betaine; Glycerol; Glycerol 3-phosphate; Gly-Cys; Glycyl-L-glutamine; Glycyl-L-glutamate; Glycylleucine; Glycyl-L-methionine; Glycylphenylalanine; Glycylproline; Glycyl-L-tyrosine; proton; Hydrogen; Water; hexanesulfonate; Hg2+; L-histidine; Hypoxanthine; L-isoleucine; Indole; Inosine; Isethionic acid; Isobutyrate, 2-Methylpropanoate; Isocaproate; Isovalerate, 3-Methylbutanoate; potassium; D-lactate; L-leucine; L-lysine; Maltose; D-Mannose; L-methionine; L-methionyl-L-alanine; magnesium; Mn2+; D-Mannitol; 3-(n-Morpholino)Propanesulfonic Acid; Menaquinone 7; methanesulfonate; Sodium; Nicotinate; Ammonium; O2; Ornithine; phenylacetate; Lead; L-phenylalanine; Protoheme; keto-phenylpyruvate; hydrogenphosphate; (R)-Pantothenate; Propionate; L-proline; Putrescine; Ubiquinone-8; D-ribose; Riboflavin; Salicin; D-glucitol; D-serine; L-serine; Siroheme; sulfate; Spermidine; Succinate; Sucrose; sulfoacetate; Taurine; Thiamin; L-threonine; Thymidine; Trehalose; L-tryptophan; L-tyrosine; uracil; Urea; Uridine; L-valine; Zinc.
Boundary reactions, cytoplasm, both ways: Produced biomass; Peptidoglycan polymer (n-1 subunits).

Genes: Paeniclostridium_sordellii_UMC4401__.RAST.CDS.3193, Paeniclostridium_sordellii_UMC4401__.RAST.CDS.2998, Paeniclostridium_sordellii_UMC4401__.RAST.CDS.329, Paeniclostridium_sordellii_UMC4401__.RAST.CDS.253, Paeniclostridium_sordellii_UMC4401__.RAST.CDS.3197, Paeniclostridium_sordellii_UMC4401__.RAST.CDS.141, Paeniclostridium_sordellii_UMC4401__.RAST.CDS.3199, Paeniclostridium_sordellii_UMC4401__.RAST.CDS.2838, Paeniclostridium_sordellii_UMC4401__.RAST.CDS.2932, Paeniclostridium_sordellii_UMC4401__.RAST.CDS.934, Paeniclostridium_sordellii_UMC4401__.RAST.CDS.3219, Paeniclostridium_sordellii_UMC4401__.RAST.CDS.2595, Paeniclostridium_sordellii_UMC4401__.RAST.CDS.3027, Paeniclostridium_sordellii_UMC4401__.RAST.CDS.919, Paeniclostridium_sordellii_UMC4401__.RAST.CDS.292, Paeniclostridium_sordellii_UMC4401__.RAST.CDS.2993, Paeniclostridium_sordellii_UMC4401__.RAST.CDS.2330, Paeniclostridium_sordellii_UMC4401__.RAST.CDS.3194, Paeniclostridium_sordellii_UMC4401__.RAST.CDS.2793, Paeniclostridium_sordellii_UMC4401__.RAST.CDS.2432, Paeniclostridium_sordellii_UMC4401__.RAST.CDS.2347, Paeniclostridium_sordellii_UMC4401__.RAST.CDS.293, Paeniclostridium_sordellii_UMC4401__.RAST.CDS.28, Paeniclostridium_sordellii_UMC4401__.RAST.CDS.1763, Paeniclostridium_sordellii_UMC4401__.RAST.CDS.2578, Paeniclostridium_sordellii_UMC4401__.RAST.CDS.3218, Paeniclostridium_sordellii_UMC4401__.RAST.CDS.3293, Paeniclostridium_sordellii_UMC4401__.RAST.CDS.3455, Paeniclostridium_sordellii_UMC4401__.RAST.CDS.3220, Paeniclostridium_sordellii_UMC4401__.RAST.CDS.3454, Paeniclostridium_sordellii_UMC4401__.RAST.CDS.3484, Paeniclostridium_sordellii_UMC4401__.RAST.CDS.3458, Paeniclostridium_sordellii_UMC4401__.RAST.CDS.2954, Paeniclostridium_sordellii_UMC4401__.RAST.CDS.2343, Paeniclostridium_sordellii_UMC4401__.RAST.CDS.3450, Paeniclostridium_sordellii_UMC4401__.RAST.CDS.3468, Paeniclostridium_sordellii_UMC4401__.RAST.CDS.3485, Paeniclostridium_sordellii_UMC4401__.RAST.CDS.3463, Paeniclostridium_sordellii_UMC4401__.RAST.CDS.3301, Paeniclostridium_sordellii_UMC4401__.RAST.CDS.2447, Paeniclostridium_sordellii_UMC4401__.RAST.CDS.204, Paeniclostridium_sordellii_UMC4401__.RAST.CDS.2824, Paeniclostridium_sordellii_UMC4401__.RAST.CDS.217, Paeniclostridium_sordellii_UMC4401__.RAST.CDS.2781, Paeniclostridium_sordellii_UMC4401__.RAST.CDS.110, Paeniclostridium_sordellii_UMC4401__.RAST.CDS.3476, Paeniclostridium_sordellii_UMC4401__.RAST.CDS.3087, Paeniclostridium_sordellii_UMC4401__.RAST.CDS.852, Paeniclostridium_sordellii_UMC4401__.RAST.CDS.2583, Paeniclostridium_sordellii_UMC4401__.RAST.CDS.3224, Paeniclostridium_sordellii_UMC4401__.RAST.CDS.3461, Paeniclostridium_sordellii_UMC4401__.RAST.CDS.3086, Paeniclostridium_sordellii_UMC4401__.RAST.CDS.3453, Paeniclostridium_sordellii_UMC4401__.RAST.CDS.30, Paeniclostridium_sordellii_UMC4401__.RAST.CDS.3477, Paeniclostridium_sordellii_UMC4401__.RAST.CDS.2859, Paeniclostridium_sordellii_UMC4401__.RAST.CDS.278, Paeniclostridium_sordellii_UMC4401__.RAST.CDS.121, Paeniclostridium_sordellii_UMC4401__.RAST.CDS.3457, Paeniclostridium_sordellii_UMC4401__.RAST.CDS.2584, Paeniclostridium_sordellii_UMC4401__.RAST.CDS.2430, Paeniclostridium_sordellii_UMC4401__.RAST.CDS.2597, Paeniclostridium_sordellii_UMC4401__.RAST.CDS.3459, Paeniclostridium_sordellii_UMC4401__.RAST.CDS.3464, Paeniclostridium_sordellii_UMC4401__.RAST.CDS.342, Paeniclostridium_sordellii_UMC4401__.RAST.CDS.3143, Paeniclostridium_sordellii_UMC4401__.RAST.CDS.1878, Paeniclostridium_sordellii_UMC4401__.RAST.CDS.218, Paeniclostridium_sordellii_UMC4401__.RAST.CDS.3091, Paeniclostridium_sordellii_UMC4401__.RAST.CDS.3448, Paeniclostridium_sordellii_UMC4401__.RAST.CDS.2339, Paeniclostridium_sordellii_UMC4401__.RAST.CDS.2103, Paeniclostridium_sordellii_UMC4401__.RAST.CDS.3479, Paeniclostridium_sordellii_UMC4401__.RAST.CDS.3460, Paeniclostridium_sordellii_UMC4401__.RAST.CDS.2419, Paeniclostridium_sordellii_UMC4401__.RAST.CDS.2588, Paeniclostridium_sordellii_UMC4401__.RAST.CDS.3462, Paeniclostridium_sordellii_UMC4401__.RAST.CDS.3083, Paeniclostridium_sordellii_UMC4401__.RAST.CDS.3474, Paeniclostridium_sordellii_UMC4401__.RAST.CDS.142, Paeniclostridium_sordellii_UMC4401__.RAST.CDS.2408, Paeniclostridium_sordellii_UMC4401__.RAST.CDS.3182, Paeniclostridium_sordellii_UMC4401__.RAST.CDS.1739, Paeniclostridium_sordellii_UMC4401__.RAST.CDS.3452, Paeniclostridium_sordellii_UMC4401__.RAST.CDS.3466, Paeniclostridium_sordellii_UMC4401__.RAST.CDS.3475, Paeniclostridium_sordellii_UMC4401__.RAST.CDS.3099, Paeniclostridium_sordellii_UMC4401__.RAST.CDS.2582, Paeniclostridium_sordellii_UMC4401__.RAST.CDS.3092, Paeniclostridium_sordellii_UMC4401__.RAST.CDS.3451, Paeniclostridium_sordellii_UMC4401__.RAST.CDS.3456, Paeniclostridium_sordellii_UMC4401__.RAST.CDS.3465, Paeniclostridium_sordellii_UMC4401__.RAST.CDS.3449, Paeniclostridium_sordellii_UMC4401__.RAST.CDS.2450, Paeniclostridium_sordellii_UMC4401__.RAST.CDS.2579, Paeniclostridium_sordellii_UMC4401__.RAST.CDS.3467, Paeniclostridium_sordellii_UMC4401__.RAST.CDS.3181, Paeniclostridium_sordellii_UMC4401__.RAST.CDS.3200, Paeniclostridium_sordellii_UMC4401__.RAST.CDS.108, Paeniclostridium_sordellii_UMC4401__.RAST.CDS.2349, Paeniclostridium_sordellii_UMC4401__.RAST.CDS.2340, Paeniclostridium_sordellii_UMC4401__.RAST.CDS.2580, Paeniclostridium_sordellii_UMC4401__.RAST.CDS.2076, Paeniclostridium_sordellii_UMC4401__.RAST.CDS.920, Paeniclostridium_sordellii_UMC4401__.RAST.CDS.2581, Paeniclostridium_sordellii_UMC4401__.RAST.CDS.2901, Paeniclostridium_sordellii_UMC4401__.RAST.CDS.334, Paeniclostridium_sordellii_UMC4401__.RAST.CDS.3478, Paeniclostridium_sordellii_UMC4401__.RAST.CDS.3201, Paeniclostridium_sordellii_UMC4401__.RAST.CDS.2379